Organism: Pseudaestuariivita atlantica. Proteins placed by automatic annotation (unreviewed entries).

Member: thiazole synthase (EC 2.8.1.10). Genes: thiG (ATO11_12610, A0A0L1JNE7)
  [ThiS sulfur-carrier protein]-C-terminal-Gly-aminoethanethioate + 2-iminoacetate + 1-deoxy-D-xylulose 5-phosphate = [ThiS sulfur-carrier protein]-C-terminal Gly-Gly + 2-[(2R,5Z)-2-carboxy-4-methylthiazol-5(2H)-ylidene]ethyl phosphate + 2 H2O + H(+) [RHEA:26297]
Other members. Genes: ATO11_12625 (A0A0L1JNI8)

Pathway: thiamine diphosphate biosynthesis (cofactor biosynthesis) in Pseudaestuariivita atlantica.
